One subsystem of Path2Models BMID000000140658, a genome-scale metabolic model of Plasmodium vivax (strain Salvador I): 2 reactions and 1 gene.
The model assigns no subsystems; reactions are grouped by the KEGG pathway of their KEGG reaction, so a group may be only a fragment of its pathway. Arrows are two-way because the pipeline did not curate directions.

reaction | equation | compartment | EC | gene rule | PMID
Glutathione: 15-HPETE oxidoreductase | 15(S)-HPETE(1-) + 2 glutathione <-> glutathione disulfide(2-) + H2O + 15(S)-HETE(1-) | intracellular | 1.11.1.9 | PVX_084630 | -
Glutathione: 5-HPETE oxidoreductase | 2 glutathione + 5(S)-HPTE <-> glutathione disulfide(2-) + H2O + 5-hydroxy-6E,8Z,11Z,14Z-icosatetraenoate | intracellular | 1.11.1.9 | PVX_084630 | -

Subsystem: Arachidonic acid metabolism